Organism: Azorhizobium caulinodans ORS 571, genome GCF_000010525.1 (Alphaproteobacteria); 11 of 12 orthologous groups of one pathway present.

- MetL1, Aspartate kinase (COG0527; EC 2.7.2.4): AZC_RS23020 (WP_012173009.1, 420 aa)
- Asd, Aspartate-semialdehyde dehydrogenase (COG0136; EC 1.2.1.11): AZC_RS19225 (WP_012172254.1, 344 aa)
- DapA, 4-hydroxy-tetrahydrodipicolinate synthase (COG0329; EC 4.3.3.7): AZC_RS00890 (WP_012168708.1, 296 aa), AZC_RS03735 (WP_012169262.1, 312 aa), AZC_RS06400 (WP_012169774.1, 299 aa), AZC_RS12820 (WP_012171004.1, 306 aa), AZC_RS13650 (WP_043879356.1, 316 aa), AZC_RS13705 (WP_043879359.1, 311 aa), AZC_RS13890 (WP_012171209.1, 315 aa), AZC_RS13925 (WP_043879372.1, 302 aa), AZC_RS14775 (WP_012171381.1, 310 aa)
- DapB, 4-hydroxy-tetrahydrodipicolinate reductase (COG0289; EC 1.17.1.8): AZC_RS00790 (WP_043878720.1, 270 aa)
- DapD, Tetrahydrodipicolinate N-succinyltransferase (COG2171; EC 2.3.1.117): AZC_RS01075 (WP_012168745.1, 288 aa)
- AbgB, N-acetyldiaminopimelate deacetylase (COG1473; EC 3.5.1.47): AZC_RS10295 (WP_012170514.1, 386 aa), AZC_RS10745 (WP_012170602.1, 387 aa), AZC_RS11380 (WP_012170724.1, 388 aa)
- DapF, Diaminopimelate epimerase (COG0253; EC 5.1.1.7): AZC_RS19115 (WP_043879608.1, 283 aa)
- LysA, Diaminopimelate decarboxylase (COG0019; EC 4.1.1.20): AZC_RS01695 (WP_012168864.1, 376 aa), AZC_RS23865 (WP_012173178.1, 420 aa)
- ARO8, 2-aminoadipate aminotransferase (COG1167; EC 2.6.1.39): AZC_RS00370 (WP_043878700.1, 460 aa), AZC_RS01480 (WP_043879906.1, 448 aa), AZC_RS02070 (WP_012168936.1, 478 aa), AZC_RS03730 (WP_043878853.1, 473 aa), AZC_RS22905 (WP_012172986.1, 450 aa)
- LysX, LysW-2-aminoadipate ligase (COG0189; EC 6.3.2.43): AZC_RS15395 (WP_043879444.1, 417 aa), AZC_RS22290 (WP_012172868.1, 314 aa)
- Saccharopine reductase, EC 1.5.1.10 (COG1748): AZC_RS00910 (WP_012168712.1, 318 aa), AZC_RS04160 (WP_012169346.1, 381 aa)
Not found in this genome: Lys2b (COG3320)

Pathway or system: Lysine biosynthesis.
